Mycolic acid biosynthesis - Halopseudomonas sp. SMJS2
KEGG pathway hasm00074
Organism: Halopseudomonas sp. SMJS2 (Prokaryotes > Bacteria > other Gammaproteobacteria > Halopseudomonas)
The steps and any description are KEGG's general ones. This genome's genes are matched to them by orthology.
Class: Metabolism > Lipid metabolism

Mycolic acids are alpha-alkyl, beta-hydroxy long-chain fatty acids, which are essential components of the cell walls of mycobacteria and related bacteria such as Nocardia and Rhodococcus. The structures of mycolic acids are composed of a meromycolic chain and an alpha-branch. Functional groups and carbon chain lengths vary depending on the genus, species and strain levels of bacteria. Corynebacteria also synthesize mycolic acids, called corynomycolic acids, which are shorter and less modified than mycobacterial mycolic acids. In mycobacteria, the biosynthetic pathway starts with de novo synthesis and elongation of fatty acids by FAS I and FAS II, respectively. FAS II products undergo further elongation, desaturation and modification to produce meromycolic acids, while carboxylation of very-long-chain acyl-CoA further elongated by FAS I yields carboxyacyl-CoA (alpha-branch). Mycolic beta-ketoester formed by condensation of the activated meromycolic chain and the carboxylated acyl chain, upon reduction, leads to the mature mycolate, TMM (trehalose monomycolate). Mycolyltransferase (Ag85) then catalyzes the transfer of a mycolate from TMM to the cell wall arabinogalactan and to other TMMs to form mAGP and TDM (trehalose dimycolate), respectively.

Reactions:
  Malonyl-CoA + Acyl-carrier protein => Malonyl-[acyl-carrier protein]. Malonyl-CoA + Acyl-carrier protein <=> CoA + Malonyl-[acyl-carrier protein] (R01626, EC 2.3.1.39). Catalysed by [acyl-carrier-protein] S-malonyltransferase: fabD (QAO71_08825).
  Apo-[acyl-carrier protein] => Acyl-carrier protein. CoA + Apo-[acyl-carrier protein] <=> Adenosine 3',5'-bisphosphate + Acyl-carrier protein (R01625, EC 2.7.8.7). Catalysed by holo-[acyl-carrier protein] synthase: acpS (QAO71_03830).

Other genes on the map:
  acpP (QAO71_08815): (GenBank) acyl carrier protein [K02078]
